Regulon: F775_18203 targets
Species: Aegilops tauschii
Database: PlantRegMap
Method: promoter scan with the factor's binding motif, no further support

Genes with the motif in their promoter (502):
EPlATAG00000000212, EPlATAG00000000572, EPlATAG00000000863, EPlATAG00000000917, EPlATAG00000001126, EPlATAG00000001367, EPlATAG00000001580, EPlATAG00000001730, EPlATAG00000001778, EPlATAG00000001833, EPlATAG00000002679, EPlATAG00000002719, EPlATAG00000002856, F775_00036, F775_00090, F775_00305, F775_00416, F775_00779, F775_00822, F775_00929, F775_00933, F775_01086, F775_01118, F775_01250, F775_01473,
F775_01609, F775_01734, F775_01777, F775_01829, F775_02018, F775_02085, F775_02094, F775_02116, F775_02256, F775_02347, F775_02381, F775_02506, F775_02745, F775_02758, F775_02778, F775_02782, F775_02977, F775_02978, F775_03068, F775_03137, F775_03150, F775_03174, F775_03247, F775_03258, F775_03410,
F775_03523, F775_03607, F775_03675, F775_03676, F775_03693, F775_03766, F775_03791, F775_03925, F775_03940, F775_04052, F775_04059, F775_04125, F775_04400, F775_04404, F775_04514, F775_04518, F775_04716, F775_04791, F775_04998, F775_05007, F775_05049, F775_05071, F775_05141, F775_05180, F775_05525,
F775_05533, F775_05548, F775_05595, F775_05632, F775_05757, F775_05848, F775_05852, F775_05873, F775_05947, F775_05987, F775_05997, F775_06034, F775_06100, F775_06147, F775_06159, F775_06253, F775_06320, F775_06356, F775_06363, F775_06386, F775_06420, F775_06432, F775_06598, F775_06626, F775_06690,
F775_06946, F775_06980, F775_07002, F775_07039, F775_07096, F775_07124, F775_07200, F775_07205, F775_07342, F775_07430, F775_07619, F775_07692, F775_07828, F775_07851, F775_07994, F775_08022, F775_08056, F775_08092, F775_08156, F775_08216, F775_08327, F775_08493, F775_08678, F775_08708, F775_08776,
F775_08797, F775_08931, F775_08993, F775_09031, F775_09086, F775_09250, F775_09265, F775_09616, F775_09765, F775_10079, F775_10290, F775_10566, F775_10568, F775_10578, F775_10644, F775_10646, F775_10740, F775_10877, F775_10916, F775_11000, F775_11109, F775_11294, F775_11497, F775_11889, F775_11975,
F775_12021, F775_12039, F775_12059, F775_12130, F775_12207, F775_12269, F775_12339, F775_12371, F775_12406, F775_12419, F775_12524, F775_12542, F775_12552, F775_12598, F775_12603, F775_12693, F775_12884, F775_12990, F775_13332, F775_13472, F775_13507, F775_13518, F775_13522, F775_13678, F775_13682,
F775_13823, F775_13938, F775_13974, F775_13975, F775_14036, F775_14104, F775_14135, F775_14140, F775_14191, F775_14402, F775_14524, F775_14599, F775_14640, F775_14861, F775_14898, F775_14911, F775_14928, F775_14953, F775_15004, F775_15097, F775_15147, F775_15206, F775_15214, F775_15221, F775_15238,
F775_15274, F775_15315, F775_15357, F775_15445, F775_15468, F775_15924, F775_16018, F775_16078, F775_16085, F775_16103, F775_16144, F775_16240, F775_16245, F775_16246, F775_16258, F775_16443, F775_16493, F775_16578, F775_16635, F775_16646, F775_16744, F775_16760, F775_16886, F775_16898, F775_16912,
F775_16924, F775_16954, F775_16956, F775_16973, F775_16998, F775_17037, F775_17042, F775_17155, F775_17215, F775_17236, F775_17359, F775_17416, F775_17441, F775_17649, F775_17730, F775_17766, F775_17832, F775_17842, F775_17884, F775_17899, F775_17917, F775_18010, F775_18062, F775_18140, F775_18223,
F775_18298, F775_18426, F775_18576, F775_18581, F775_18621, F775_18641, F775_18673, F775_18727, F775_18751, F775_18794, F775_18963, F775_19195, F775_19328, F775_19396, F775_19421, F775_19478, F775_19502, F775_19635, F775_19636, F775_19659, F775_19755, F775_19801, F775_19816, F775_19917, F775_19981,
F775_20074, F775_20106, F775_20115, F775_20117, F775_20236, F775_20238, F775_20285, F775_20304, F775_20334, F775_20348, F775_20374, F775_20378, F775_20446, F775_20478, F775_20484, F775_20536, F775_20546, F775_20579, F775_20606, F775_20717, F775_20832, F775_20896, F775_21055, F775_21116, F775_21183,
F775_21236, F775_21271, F775_21365, F775_21402, F775_21611, F775_21675, F775_21683, F775_21737, F775_21833, F775_21883, F775_21891, F775_21963, F775_22104, F775_22258, F775_22313, F775_22524, F775_22528, F775_22537, F775_22691, F775_22810, F775_22997, F775_22998, F775_23123, F775_23224, F775_23313,
F775_23487, F775_23500, F775_23557, F775_23677, F775_23764, F775_23830, F775_23884, F775_23915, F775_23933, F775_23982, F775_24041, F775_24098, F775_24206, F775_24226, F775_24455, F775_24501, F775_24549, F775_24660, F775_24708, F775_24763, F775_24792, F775_24865, F775_24876, F775_24988, F775_25070,
F775_25098, F775_25160, F775_25172, F775_25204, F775_25222, F775_25237, F775_25364, F775_25892, F775_25948, F775_25955, F775_25956, F775_26025, F775_26060, F775_26159, F775_26274, F775_26359, F775_26389, F775_26427, F775_26550, F775_26564, F775_26573, F775_26580, F775_26591, F775_26648, F775_26684,
F775_26748, F775_26838, F775_26843, F775_26864, F775_26897, F775_26970, F775_26974, F775_27126, F775_27148, F775_27258, F775_27301, F775_27382, F775_27415, F775_27500, F775_27535, F775_27574, F775_27756, F775_27775, F775_27870, F775_27930, F775_28222, F775_28250, F775_28270, F775_28346, F775_28533,
F775_28575, F775_28831, F775_28836, F775_28891, F775_29026, F775_29084, F775_29085, F775_29161, F775_29318, F775_29463, F775_29481, F775_29510, F775_29524, F775_29746, F775_29773, F775_30020, F775_30079, F775_30237, F775_30487, F775_30584, F775_30608, F775_30614, F775_30616, F775_30623, F775_30629,
F775_30683, F775_30706, F775_30736, F775_30781, F775_30787, F775_30837, F775_30880, F775_30901, F775_30941, F775_31147, F775_31278, F775_31564, F775_31677, F775_31753, F775_31782, F775_31799, F775_31824, F775_31877, F775_31880, F775_31916, F775_31931, F775_31942, F775_31954, F775_31983, F775_31997,
F775_32011, F775_32096, F775_32182, F775_32254, F775_32327, F775_32501, F775_32690, F775_32719, F775_32726, F775_32836, F775_32972, F775_33051, F775_33101, F775_33108, F775_33199, F775_33215, F775_42296, F775_42411, F775_42523, F775_42558, F775_42635, F775_42743, F775_42776, F775_42779, F775_42789,
F775_42796, F775_42837, F775_42842, F775_42877, F775_42892, F775_42966, F775_43078, F775_43085, F775_43139, F775_43235, F775_43264, F775_43271, F775_43387, F775_43485, F775_43621, F775_43743, F775_43766, F775_43790, F775_43875, F775_43876, F775_43933, F775_44053, F775_44085, F775_52138, F775_52242,
F775_52308, F775_52435
